A KEGG organism pathway
Organism: Pseudomonas germanica (Prokaryotes > Bacteria > other Gammaproteobacteria > Pseudomonas)
Projected from a reference pathway through KEGG orthologs, so not all of it need apply to this organism.
Only part of this genome's gene assignments is listed here.

Reactions:
  3-Oxo-OPC8-CoA => OPC6-CoA. OPC6-CoA + Acetyl-CoA <=> CoA + 3-Oxo-OPC8-CoA (R07891, EC 2.3.1.16). Catalysed by acetyl-CoA acyltransferase: fadA (J0G10_20850).
  3-Oxo-OPC6-CoA => OPC4-CoA. OPC4-CoA + Acetyl-CoA <=> CoA + 3-Oxo-OPC6-CoA (R07895, EC 2.3.1.16). Catalysed by acetyl-CoA acyltransferase: fadA.
  3-Oxo-OPC4-CoA => (+)-7-Isojasmonic acid CoA. (+)-7-Isojasmonic acid CoA + Acetyl-CoA <=> CoA + 3-Oxo-OPC4-CoA (R07899, EC 2.3.1.16). Catalysed by acetyl-CoA acyltransferase: fadA.

This pathway is alpha-Linolenic acid metabolism - Pseudomonas germanica.
KEGG pathway pgf00592
Class: Metabolism > Lipid metabolism
